# Protein translocation > nucleus > nucleocytoplasmic transport > nuclear pore complex (NPC)

Organism: Vaccinium macrocarpon
Source: MapMan bin assignment (PLAZA 5.0)

Protein translocation > nucleus > nucleocytoplasmic transport > nuclear pore complex (NPC) > outer ring (11):
- vmacro15054
- vmacro14139
- vmacro01638
- vmacro07758
- vmacro19039
- vmacro13906
- vmacro23276
- vmacro06051
- vmacro09398
- vmacro01812
- vmacro05371

Protein translocation > nucleus > nucleocytoplasmic transport > nuclear pore complex (NPC) > inner ring (5):
- vmacro06129
- vmacro10693
- vmacro12909
- vmacro17377
- vmacro17378

Protein translocation > nucleus > nucleocytoplasmic transport > nuclear pore complex (NPC) > linker subcomplex (3):
- vmacro09059
- vmacro10051
- vmacro10050

Protein translocation > nucleus > nucleocytoplasmic transport > nuclear pore complex (NPC) > transmembrane ring (3):
- vmacro17739
- vmacro05867
- vmacro17738

Protein translocation > nucleus > nucleocytoplasmic transport > nuclear pore complex (NPC) > nuclear basket (5):
vmacro07277, vmacro10333, vmacro18921, vmacro21306, vmacro21307

Protein translocation > nucleus > nucleocytoplasmic transport > nuclear pore complex (NPC) > central subcomplex (5):
vmacro05295, vmacro22231, vmacro11473, vmacro18867, vmacro13469

Protein translocation > nucleus > nucleocytoplasmic transport > nuclear pore complex (NPC) > cytoplasmic filaments (2):
vmacro09616, vmacro22702

Identifier: 23.5.1.1
Parent bin: Protein translocation > nucleus > nucleocytoplasmic transport
Child terms with annotated genes: Protein translocation > nucleus > nucleocytoplasmic transport > nuclear pore complex (NPC) > outer ring (11); Protein translocation > nucleus > nucleocytoplasmic transport > nuclear pore complex (NPC) > inner ring (5); Protein translocation > nucleus > nucleocytoplasmic transport > nuclear pore complex (NPC) > linker subcomplex (3); Protein translocation > nucleus > nucleocytoplasmic transport > nuclear pore complex (NPC) > transmembrane ring (3); Protein translocation > nucleus > nucleocytoplasmic transport > nuclear pore complex (NPC) > nuclear basket (5); Protein translocation > nucleus > nucleocytoplasmic transport > nuclear pore complex (NPC) > central subcomplex (5); Protein translocation > nucleus > nucleocytoplasmic transport > nuclear pore complex (NPC) > cytoplasmic filaments (2)
